Organism: Calamus simplicifolius
Source: MapMan bin assignment (PLAZA 5.0)

Genes assigned to this bin (3):
- CALSI_Maker00030827
- CALSI_Maker00037415
- CALSI_Maker00004802

MapMan bin: Photosynthesis > photophosphorylation > photosystem I > PS-I complex > component PsaH
Identifier: 1.1.4.2.8
Parent bin: Photosynthesis > photophosphorylation > photosystem I > PS-I complex
